Glycine, serine, alanine, and threonine metabolism in Paeniclostridium sordellii R15892
Subsystem of AGORA2 Paeniclostridium sordellii R15892, a genome-scale metabolic model of Paeniclostridium sordellii R15892, version 2.01. It holds 11 reactions and 11 genes.
Reactions are grouped by the subsystem they have in other AGORA2 strains.

reaction | equation | compartment | EC | gene rule | PMID
ASAD: aspartate-semialdehyde dehydrogenase | L-Aspartate 4-semialdehyde + NADP+ + phosphate <=> 4-Phospho-L-aspartate + H+ + NADPH | cytoplasm | 1.2.1.11 | Paeniclostridium_sordellii_R15892__.RAST.CDS.1482 | -
ASPK: aspartate kinase | L-aspartate + ATP <=> 4-Phospho-L-aspartate + ADP | cytoplasm | 2.7.2.4 | Paeniclostridium_sordellii_R15892__.RAST.CDS.1613 | -
PSP_L: Phosphoserine Phosphatase (L-Serine) | H2O + O-Phospho-L-serine => phosphate + L-serine | cytoplasm | 3.1.3.3 | Paeniclostridium_sordellii_R15892__.RAST.CDS.3048 | -
GHMT2r: Glycine Hydroxymethyltransferase, Reversible | L-serine + 5,6,7,8-Tetrahydrofolate <=> Glycine + H2O + 5,10-Methylenetetrahydrofolate | cytoplasm | 2.1.2.1 | Paeniclostridium_sordellii_R15892__.RAST.CDS.3040 | -
GCCa: glycine-cleavage complex | Glycine + H+ + Lipoylprotein => S-Aminomethyldihydrolipoylprotein + CO2 | cytoplasm | 1.4.4.2 | Paeniclostridium_sordellii_R15892__.RAST.CDS.1371 or Paeniclostridium_sordellii_R15892__.RAST.CDS.1372 | -
GCCb: glycine cleavage complex | S-Aminomethyldihydrolipoylprotein + 5,6,7,8-Tetrahydrofolate => Dihydrolipolprotein + 5,10-Methylenetetrahydrofolate + Ammonium | cytoplasm | 2.1.2.10 | unknown gene and Paeniclostridium_sordellii_R15892__.RAST.CDS.2971 | -
GCCc: glycine-cleavage complex | Dihydrolipolprotein + NAD+ => H+ + Lipoylprotein + NADH | cytoplasm | 1.8.1.4 | Paeniclostridium_sordellii_R15892__.RAST.CDS.2965 or (Paeniclostridium_sordellii_R15892__.RAST.CDS.2971 and unknown gene) or (Paeniclostridium_sordellii_R15892__.RAST.CDS.2971 and Paeniclostridium_sordellii_R15892__.RAST.CDS.1372 and Paeniclostridium_sordellii_R15892__.RAST.CDS.1371) | -
GLYAT: glycine C-acetyltransferase | Acetyl-CoA + Glycine <=> L-2-amino-3-oxobutanoic acid + CoA | cytoplasm | 2.3.1.29 | Paeniclostridium_sordellii_R15892__.RAST.CDS.3206 | -
THRD: L-threonine dehydrogenase | NAD+ + L-threonine => L-2-amino-3-oxobutanoic acid + H+ + NADH | cytoplasm | 1.1.1.103 | Paeniclostridium_sordellii_R15892__.RAST.CDS.3207 | -
THRD_L: L-Threonine Deaminase | L-threonine => 2-Oxobutanoate + Ammonium | cytoplasm | 4.3.1.19 | Paeniclostridium_sordellii_R15892__.RAST.CDS.1841 | -
OBDHc: 2-Oxobutanoate Dehydrogenase, Cytosolic | 2-Oxobutanoate + CoA + NAD+ => CO2 + NADH + Propanoyl-CoA | cytoplasm | - | - | -

Genes: Paeniclostridium_sordellii_R15892__.RAST.CDS.1482, Paeniclostridium_sordellii_R15892__.RAST.CDS.1613, Paeniclostridium_sordellii_R15892__.RAST.CDS.1371, Paeniclostridium_sordellii_R15892__.RAST.CDS.1372, Paeniclostridium_sordellii_R15892__.RAST.CDS.2971, Paeniclostridium_sordellii_R15892__.RAST.CDS.2965, Paeniclostridium_sordellii_R15892__.RAST.CDS.3040, Paeniclostridium_sordellii_R15892__.RAST.CDS.3206, Paeniclostridium_sordellii_R15892__.RAST.CDS.3048, Paeniclostridium_sordellii_R15892__.RAST.CDS.3207, Paeniclostridium_sordellii_R15892__.RAST.CDS.1841